MapMan bin: Phytohormone action > abscisic acid > perception and signalling > signal transducer (KEG)
Species: Cucumis sativus L.
Database: MapMan bin assignment (PLAZA 5.0)
Identifier: 11.1.2.4
Parent bin: Phytohormone action > abscisic acid > perception and signalling

Genes assigned to this bin (2):
- CsaV3_6G038940
- CsaV3_5G036850
